Lysine degradation in unclassified Ruminococcaceae (metagenomic species pangenome msp_0095)
Subsystem of Gut microbiome atlas model msp_0095, a genome-scale metabolic model of unclassified Ruminococcaceae (metagenomic species pangenome msp_0095). It holds 3 reactions.
The model file names no subsystems; reactions are grouped by the subsystem or pathway that their identifiers have in BiGG, VMH, KEGG or MetaCyc, so a group may be only a fragment of its pathway.

1. L-Lysine carboxy-lyase, EC 4.1.1.18
   L-Lysine + H+ -> CO2 + Cadaverine  (cytosol)

2. glutarate-semialdehyde:NAD+ oxidoreductase, EC 1.2.1.20
   H2O + NAD + 5-Oxopentanoate -> NADH + 2 H+ + Glutarate  (cytosol)

3. 5,10-Methylenetetrahydrofolate:glycine hydroxymethyltransferase, EC 2.1.2.1, 4.1.2.-
   Glycine + 4-Trimethylammoniobutanal <-> 3-Hydroxy-N6,N6,N6-trimethyl-L-lysine  (cytosol)